Gluconeogenesis in Candidatus Electrothrix aarhusensis

Class: Carbohydrate biosynthesis. Proteins placed by automatic annotation (unreviewed entries).

Member: pyruvate, water dikinase (EC 2.7.9.2). Genes: H206_01340 (A0A3S3QXC7), H206_03438 (A0A444IPU0)
  pyruvate + ATP + H2O = phosphoenolpyruvate + AMP + phosphate + 2 H(+) [RHEA:11364]
Member: glucose-6-phosphate isomerase (EC 5.3.1.9). Genes: pgi (H206_01575, A0A3S3SIG1)
  alpha-D-glucose 6-phosphate = beta-D-fructose 6-phosphate [RHEA:11816]
Member: triose-phosphate isomerase (EC 5.3.1.1). Genes: tpiA (H206_03783, A0A3S3QZS5)
  D-glyceraldehyde 3-phosphate = dihydroxyacetone phosphate [RHEA:18585]
